Sulfur metabolism in Zalophus californianus

Class: Energy metabolism. Proteins placed by automatic annotation (unreviewed entries).

Member: sulfite oxidase (EC 1.8.3.1). Genes: SUOX (A0A6J2CWE2)
  sulfite + O2 + H2O = sulfate + H2O2 [RHEA:24600]
